One subsystem of 343874.12 (emmamglass/ProbioticsAndWomensHealth), a genome-scale metabolic model of Empedobacter falsenii: 16 reactions and 25 genes.
The model file names no subsystems; reactions are grouped by the subsystem or pathway that their identifiers have in BiGG, VMH, KEGG or MetaCyc, so a group may be only a fragment of its pathway.
Gene identifiers with a prefix, such as ctae:BGI42_03930, appear to be sequence matches in KEGG and can belong to other species.

1. acetyl-CoA:UDP-4-amino-4,6-dideoxy-N-acetyl-beta-L-altrosamine 4-N-acetyltransferase, EC 2.3.1.-, 2.3.1.202
   UDP-2-acetamido-4-amino-2,4,6-trideoxy-beta-L-altrose + Acetyl-CoA => UDP-2,4-bis(acetamido)-2,4,6-trideoxy-beta-L-altropyranose + CoA + H+  (cytosol)
   Genes: ctae:BGI42_03930

2. chitobiose N-acetylglucosaminohydrolase, EC 3.2.1.52
   Chitobiose + H2O <=> 2 N-Acetyl-beta-D-glucosamine  (cytosol)
   Genes: fbu:UJ101_02296 or ecog:FIV45_17100 or efal:FH779_11920 or aaxa:NCTC10138_00181 or mro:MROS_1591 or efal:FH779_13070 or fbe:FF125_09250 or gdj:Gdia_1396 or efal:FH779_15615

3. N-Acetyl-D-glucosamine-6-phosphate amidohydrolase, EC 3.5.1.25
   N-Acetyl-D-glucosamine 6-phosphate + H2O <=> D-Glucosamine phosphate + Acetate  (cytosol)
   Genes: pod:PODO_19285

4. Atp:D-Glucosamine 6-Phosphotransferase, EC 2.7.1.1, 2.7.1.8
   GLUM + ATP <=> ADP + H+ + D-Glucosamine phosphate  (cytosol)
   Genes: ran:Riean_1469

5. UDP-N-acetylmuramate:NADP+ oxidoreductase, EC 1.1.1.158, 1.3.1.98
   NADP + UDP-MurNAc <=> NADPH + H+ + UDP-N-acetylglucosamine enolpyruvate  (cytosol)
   Genes: efal:FH779_06060

6. UDP-N-acetylmuramate:NADP+ oxidoreductase, EC 1.1.1.158, 1.3.1.98
   UDP-MurNAc + NAD <=> NADH + H+ + UDP-N-acetylglucosamine enolpyruvate  (cytosol)
   Genes: efal:FH779_06060

7. rxn07474, EC 2.6.1.87, 2.6.1.92
   UDP-L-Ara4O + L-Glutamate <=> UDP-L-Ara4N + 2-Oxoglutarate  (cytosol)
   Genes: hpak:JT17_03390

8. Glucosamine-1-Phosphate N-Acetyltransferase, EC 2.3.1.157
   D-Glucosamine1-phosphate + Acetyl-CoA => CoA + H+ + N-Acetyl-D-glucosamine1-phosphate  (cytosol)
   Genes: pia:PI2015_3020

9. Udp-N-Acetylglucosamine Diphosphorylase, EC 2.7.7.23
   N-Acetyl-D-glucosamine1-phosphate + UTP <=> PPi + UDP-N-acetylglucosamine  (cytosol)
   Genes: pia:PI2015_3020

10. UDP-N-acetyl-D-glucosamine:NAD+ 6-oxidoreductase, EC 1.1.1.136
   H2O + 2 NAD + UDP-N-acetylglucosamine <=> UDP-N-acetyl-D-glucosaminouronate + 2 NADH + 3 H+  (cytosol)
   Genes: hsc:HVS_10085 or nab:B1sIIB91_05435

11. Phosphoenolpyruvate:Udp-N-Acetyl-D-Glucosamine 1-Carboxyvinyl-Transferase, EC 2.5.1.7
   UDP-N-acetylglucosamine + Phosphoenolpyruvate => UDP-N-acetylglucosamine enolpyruvate + Phosphate  (cytosol)
   Genes: efal:FH779_06165

12. UDP-N-acetyl-D-glucosamine 4-epimerase, EC 5.1.3.2, 5.1.3.7
   UDP-N-acetylglucosamine <=> UDP-N-acetyl-D-galactosamine  (cytosol)
   Genes: efal:FH779_17320

13. rxn04703, EC 1.1.1.-
   UDP-N-acetyl-D-galactosamine + H2O + 2 NAD <=> UDP-N-acetyl-D-galactosaminuronic acid + 2 NADH + 3 H+  (cytosol)
   Genes: efal:FH779_17330 or efal:FH779_17300

14. Udp-N-Acetylglucosamine Hydro-Lyase (Inverting; Udp-2-Acetamido-2,6-Dideoxy-Beta-L-Arabino-Hexos-4-Ulose-Forming), EC 4.2.1.115
   UDP-N-acetylglucosamine => UDP-2-acetamido-2,6-dideoxy-beta-L-arabino-4-hexulose + H2O  (cytosol)
   Genes: dal:Dalk_0626 or btm:MC28_2919

15. UDP-N-acetyl-D-glucosamine 2-epimerase, EC 5.1.3.14
   UDP-N-acetylglucosamine <=> UDP-N-acetyl-D-mannosamine  (cytosol)
   Genes: efal:FH779_01815

16. Udp-4-Deoxy-4-Formamido-L-Arabinose:Undecaprenyl-Phosphate 4-Deoxy-4-Formamido-L-Arabinosyltransferase, EC 2.4.2.-, 2.7.8.30
   UDP-L-Ara4FN + H+ + Undecaprenylphosphate <=> Undecaprenyl phosphate alpha-L-Ara4FN + UDP  (cytosol)
   Genes: dao:Desac_2864

Subsystem: Amino sugar and nucleotide sugar metabolism